A KEGG organism pathway
Organism: Natronomonas moolapensis (Prokaryotes > Archaea > Methanobacteriota > Natronomonas)
Projected from a reference pathway through KEGG orthologs, so not all of it need apply to this organism.

## Reaction sequence 1
(1) 5-Phospho-alpha-D-ribose 1-diphosphate + L-Glutamine => 5-Phosphoribosylamine. 5-Phosphoribosylamine + Diphosphate + L-Glutamate <=> L-Glutamine + 5-Phospho-alpha-D-ribose 1-diphosphate + H2O (R01072, EC 2.4.2.14). Catalysed by amidophosphoribosyltransferase: purF (Nmlp_1810).
(2) 5-Phosphoribosylamine => 5'-Phosphoribosylglycinamide. ATP + 5-Phosphoribosylamine + Glycine <=> ADP + Orthophosphate + 5'-Phosphoribosylglycinamide (R04144, EC 6.3.4.13). Catalysed by phosphoribosylamine---glycine ligase: purD (Nmlp_2828).
(3) 5'-Phosphoribosylglycinamide => 5'-Phosphoribosyl-N-formylglycinamide. 10-Formyltetrahydrofolate + 5'-Phosphoribosylglycinamide <=> Tetrahydrofolate + 5'-Phosphoribosyl-N-formylglycinamide (R04325, EC 2.1.2.2). Catalysed by phosphoribosylglycinamide/phosphoribosylaminoimidazolecarboxamide formyltransferase: purNH (Nmlp_2999).
(4) 5'-Phosphoribosyl-N-formylglycinamide => 2-(Formamido)-N1-(5'-phosphoribosyl)acetamidine. ATP + 5'-Phosphoribosyl-N-formylglycinamide + L-Glutamine + H2O <=> ADP + Orthophosphate + 2-(Formamido)-N1-(5'-phosphoribosyl)acetamidine + L-Glutamate (R04463, EC 6.3.5.3). Catalysed by phosphoribosylformylglycinamidine synthase subunit PurS: purS (Nmlp_3605); phosphoribosylformylglycinamidine synthase subunit PurQ / glutaminase: purQ (Nmlp_3604); phosphoribosylformylglycinamidine synthase subunit PurL: purL (Nmlp_1648).
(5) 2-(Formamido)-N1-(5'-phosphoribosyl)acetamidine => Aminoimidazole ribotide. ATP + 2-(Formamido)-N1-(5'-phosphoribosyl)acetamidine <=> ADP + Orthophosphate + Aminoimidazole ribotide (R04208, EC 6.3.3.1). Catalysed by phosphoribosylformylglycinamidine cyclo-ligase: purM (Nmlp_2781).
(6) Aminoimidazole ribotide => 5-Carboxyamino-1-(5-phospho-D-ribosyl)imidazole. ATP + Aminoimidazole ribotide + HCO3- <=> ADP + Orthophosphate + 5-Carboxyamino-1-(5-phospho-D-ribosyl)imidazole (R07404, EC 6.3.4.18). Catalysed by 5-(carboxyamino)imidazole ribonucleotide synthase: purK (Nmlp_1173).
(7) 5-Carboxyamino-1-(5-phospho-D-ribosyl)imidazole <=> 1-(5-Phospho-D-ribosyl)-5-amino-4-imidazolecarboxylate (R07405, EC 5.4.99.18). Catalysed by 5-(carboxyamino)imidazole ribonucleotide mutase: purE1 (Nmlp_1175).
(8) 1-(5-Phospho-D-ribosyl)-5-amino-4-imidazolecarboxylate <=> 1-(5'-Phosphoribosyl)-5-amino-4-(N-succinocarboxamide)-imidazole. ATP + 1-(5-Phospho-D-ribosyl)-5-amino-4-imidazolecarboxylate + L-Aspartate <=> ADP + Orthophosphate + 1-(5'-Phosphoribosyl)-5-amino-4-(N-succinocarboxamide)-imidazole (R04591, EC 6.3.2.6). Catalysed by phosphoribosylaminoimidazole-succinocarboxamide synthase: purC (Nmlp_1334).
(9) 1-(5'-Phosphoribosyl)-5-amino-4-(N-succinocarboxamide)-imidazole <=> 1-(5'-Phosphoribosyl)-5-amino-4-imidazolecarboxamide. 1-(5'-Phosphoribosyl)-5-amino-4-(N-succinocarboxamide)-imidazole <=> Fumarate + 1-(5'-Phosphoribosyl)-5-amino-4-imidazolecarboxamide (R04559, EC 4.3.2.2). Catalysed by adenylosuccinate lyase: purB (Nmlp_2996).
(10) 1-(5'-Phosphoribosyl)-5-amino-4-imidazolecarboxamide => 1-(5'-Phosphoribosyl)-5-formamido-4-imidazolecarboxamide. 10-Formyltetrahydrofolate + 1-(5'-Phosphoribosyl)-5-amino-4-imidazolecarboxamide <=> Tetrahydrofolate + 1-(5'-Phosphoribosyl)-5-formamido-4-imidazolecarboxamide (R04560, EC 2.1.2.3). Catalysed by phosphoribosylglycinamide/phosphoribosylaminoimidazolecarboxamide formyltransferase: purNH.
(11) 1-(5'-Phosphoribosyl)-5-formamido-4-imidazolecarboxamide <=> IMP. IMP + H2O <=> 1-(5'-Phosphoribosyl)-5-formamido-4-imidazolecarboxamide (R01127, EC 3.5.4.10). Catalysed by IMP cyclohydrolase: purO (Nmlp_3310).

## Reaction sequence 2
(1) IMP => N6-(1,2-Dicarboxyethyl)-AMP. GTP + IMP + L-Aspartate <=> GDP + Orthophosphate + N6-(1,2-Dicarboxyethyl)-AMP (R01135, EC 6.3.4.4). Catalysed by adenylosuccinate synthase: purA (Nmlp_1465).
(2) N6-(1,2-Dicarboxyethyl)-AMP => AMP. N6-(1,2-Dicarboxyethyl)-AMP <=> Fumarate + AMP (R01083, EC 4.3.2.2). Catalysed by adenylosuccinate lyase: purB.
(3) AMP <=> ADP. ATP + AMP <=> 2 ADP (R00127, EC 2.7.4.3). Catalysed by adenylate kinase: adkA (Nmlp_1121), adk1 (Nmlp_3397); adenylate kinase: adk2 (Nmlp_3181).
(4) ADP <=> ATP. ATP + NDP <=> ADP + Nucleoside triphosphate (R00331, EC 2.7.4.6). Catalysed by nucleoside-diphosphate kinase: ndk (Nmlp_2725).

## Reaction sequence 3 (genes listed for only part of it)
(1) IMP => Xanthosine 5'-phosphate. IMP + NAD+ + H2O <=> Xanthosine 5'-phosphate + NADH + H+ (R01130, EC 1.1.1.205). Catalysed by IMP dehydrogenase: guaB2 (Nmlp_2257), guaB1 (Nmlp_3297).
(2) Xanthosine 5'-phosphate => GMP. ATP + Xanthosine 5'-phosphate + Ammonia <=> AMP + Diphosphate + GMP (R01230, EC 6.3.5.2). Catalysed by GMP synthase (glutamine-hydrolysing): guaAa1 (Nmlp_1232), guaAa2 (Nmlp_2295), guaAb (Nmlp_3482). Alternatively: ATP + Xanthosine 5'-phosphate + L-Glutamine + H2O <=> AMP + Diphosphate + GMP + L-Glutamate (R01231, EC 6.3.5.2). Catalysed by GMP synthase (glutamine-hydrolysing): guaAa1, guaAa2, guaAb.
(3) GMP <=> GDP. Reaction R00332. No gene is listed for this step.
(4) GDP <=> GTP. ATP + GDP <=> ADP + GTP (R00330, EC 2.7.4.6). Catalysed by nucleoside-diphosphate kinase: ndk.

## Reaction sequence 4
(1) ADP => dADP. dADP + Thioredoxin disulfide + H2O <=> Thioredoxin + ADP (R02017, EC 1.17.4.1). Catalysed by ribonucleoside-diphosphate reductase alpha chain: nrdJ1 (Nmlp_2028).
(2) dADP <=> dATP. ATP + dADP <=> ADP + dATP (R01137, EC 2.7.4.6). Catalysed by nucleoside-diphosphate kinase: ndk.
(3) New starting compound: GDP => dGDP. dGDP + Thioredoxin disulfide + H2O <=> GDP + Thioredoxin (R02019, EC 1.17.4.1). Catalysed by ribonucleoside-diphosphate reductase alpha chain: nrdJ1.
(4) dGDP <=> dGTP. ATP + dGDP <=> ADP + dGTP (R01857, EC 2.7.4.6). Catalysed by nucleoside-diphosphate kinase: ndk.
(5) New starting compound: CDP => dCDP. dCDP + Thioredoxin disulfide + H2O <=> Thioredoxin + CDP (R02024, EC 1.17.4.1). Catalysed by ribonucleoside-diphosphate reductase alpha chain: nrdJ1.
(6) dCDP => dCTP. ATP + dCDP <=> ADP + dCTP (R02326, EC 2.7.4.6). Catalysed by nucleoside-diphosphate kinase: ndk.
(7) New starting compound: UDP => dUDP. dUDP + Thioredoxin disulfide + H2O <=> Thioredoxin + UDP (R02018, EC 1.17.4.1). Catalysed by ribonucleoside-diphosphate reductase alpha chain: nrdJ1.
(8) dUDP => dUTP. ATP + dUDP <=> ADP + dUTP (R02331, EC 2.7.4.6). Catalysed by nucleoside-diphosphate kinase: ndk.

## Further reactions
IMP => Inosine. IMP + H2O <=> Inosine + Orthophosphate (R01126, EC 3.1.3.5). Catalysed by 5'/3'-nucleotidase: surE (Nmlp_2484); 5'-nucleotidase / UDP-sugar diphosphatase: ushA (Nmlp_2001).
AMP => Adenosine. AMP + H2O <=> Adenosine + Orthophosphate (R00183, EC 3.1.3.5). Catalysed by 5'/3'-nucleotidase: surE; 5'-nucleotidase / UDP-sugar diphosphatase: ushA.
Urate => 5-Hydroxyisourate. Urate + Oxygen + H2O <=> 5-Hydroxyisourate + Hydrogen peroxide (R02106, EC 1.7.3.3). Catalysed by urate oxidase / 2-oxo-4-hydroxy-4-carboxy-5-ureidoimidazoline decarboxylase: pucL1 (Nmlp_3624).
5-Hydroxyisourate => 5-Hydroxy-2-oxo-4-ureido-2,5-dihydro-1H-imidazole-5-carboxylate. 5-Hydroxyisourate + H2O <=> 5-Hydroxy-2-oxo-4-ureido-2,5-dihydro-1H-imidazole-5-carboxylate (R06601, EC 3.5.2.17). Catalysed by 5-hydroxyisourate hydrolase: pucM (Nmlp_3623).
5-Hydroxy-2-oxo-4-ureido-2,5-dihydro-1H-imidazole-5-carboxylate => (S)-Allantoin. 5-Hydroxy-2-oxo-4-ureido-2,5-dihydro-1H-imidazole-5-carboxylate <=> (S)-Allantoin + CO2 (R06604, EC 4.1.1.97). Catalysed by 2-oxo-4-hydroxy-4-carboxy-5-ureidoimidazoline decarboxylase: pucL2 (Nmlp_3625); urate oxidase / 2-oxo-4-hydroxy-4-carboxy-5-ureidoimidazoline decarboxylase: pucL1.
GMP => Guanosine. GMP + H2O <=> Guanosine + Orthophosphate (R01227, EC 3.1.3.5). Catalysed by 5'/3'-nucleotidase: surE; 5'-nucleotidase / UDP-sugar diphosphatase: ushA.
Guanosine <=> Guanine. Guanosine + Orthophosphate <=> Guanine + alpha-D-Ribose 1-phosphate (R02147, EC 2.4.2.15). Catalysed by guanosine phosphorylase: udp2 (Nmlp_2096).
D-Ribose 5-phosphate => 5-Phospho-alpha-D-ribose 1-diphosphate. ATP + D-Ribose 5-phosphate <=> AMP + 5-Phospho-alpha-D-ribose 1-diphosphate (R01049, EC 2.7.6.1). Catalysed by ribose-phosphate pyrophosphokinase: prsA (Nmlp_3571).
1-(5'-Phosphoribosyl)-5-amino-4-imidazolecarboxamide <=> 5-Amino-4-imidazolecarboxyamide. 1-(5'-Phosphoribosyl)-5-amino-4-imidazolecarboxamide + Diphosphate <=> 5-Amino-4-imidazolecarboxyamide + 5-Phospho-alpha-D-ribose 1-diphosphate (R04378, EC 2.4.2.7). Catalysed by adenine phosphoribosyltransferase: apt1 (Nmlp_2103).
dAMP <=> dADP. ATP + dAMP <=> ADP + dADP (R01547, EC 2.7.4.3). Catalysed by adenylate kinase: adkA, adk1; adenylate kinase: adk2.
dAMP <=> Deoxyadenosine. dAMP + H2O <=> Deoxyadenosine + Orthophosphate (R02088, EC 3.1.3.5). Catalysed by 5'/3'-nucleotidase: surE; 5'-nucleotidase / UDP-sugar diphosphatase: ushA.
AMP <=> Adenine. AMP + Diphosphate <=> Adenine + 5-Phospho-alpha-D-ribose 1-diphosphate (R00190, EC 2.4.2.7). Catalysed by adenine phosphoribosyltransferase: apt1.
Xanthosine 5'-phosphate => Xanthosine. Xanthosine 5'-phosphate + H2O <=> Xanthosine + Orthophosphate (R02719, EC 3.1.3.5). Catalysed by 5'/3'-nucleotidase: surE; 5'-nucleotidase / UDP-sugar diphosphatase: ushA.
Urea => HCO3- + Ammonia. Urea + 2 H2O <=> HCO3- + 2 Ammonia (R13420, EC 3.5.1.5). Catalysed by urease subunit alpha: ureC (Nmlp_3466); urease subunit beta: ureB (Nmlp_3467); urease subunit gamma: ureA (Nmlp_3465).
ADP => P1,P4-Bis(5'-adenosyl)tetraphosphate. ADP + ATP <=> Orthophosphate + P1,P4-Bis(5'-adenosyl)tetraphosphate (R00126, EC 2.7.7.53). Catalysed by ATP adenylyltransferase: hit1 (Nmlp_2890).
ATP => 3',5'-Cyclic AMP. ATP <=> 3',5'-Cyclic AMP + Diphosphate (R00089, EC 4.6.1.1). Catalysed by adenylate cyclase, class 2: cyaB (Nmlp_1343).
dGTP => dGMP. dGTP + H2O <=> dGMP + Diphosphate (R01855, EC 3.6.1.-). Catalysed by XTP/dITP diphosphohydrolase: ham1 (Nmlp_2358).
dGMP <=> Deoxyguanosine. dGMP + H2O <=> Deoxyguanosine + Orthophosphate (R01968, EC 3.1.3.5). Catalysed by 5'/3'-nucleotidase: surE; 5'-nucleotidase / UDP-sugar diphosphatase: ushA.
N6-Succino-2-amino-2'-deoxyadenylate => dZMP. N6-Succino-2-amino-2'-deoxyadenylate <=> dZMP + Fumarate (R12851, EC 4.3.2.2). Catalysed by adenylosuccinate lyase: purB.
dZDP => dZTP. dZDP + ATP <=> dZTP + ADP (R12853, EC 2.7.4.6). Catalysed by nucleoside-diphosphate kinase: ndk.
GTP => 3',5'-Cyclic GMP. GTP <=> 3',5'-Cyclic GMP + Diphosphate (R00434, EC 4.6.1.1). Catalysed by adenylate cyclase, class 2: cyaB.
IDP <=> ITP. ATP + IDP <=> ADP + ITP (R00722, EC 2.7.4.6). Catalysed by nucleoside-diphosphate kinase: ndk.
ITP => IMP. ITP + H2O <=> IMP + Diphosphate (R00720, EC 3.6.1.66). Catalysed by XTP/dITP diphosphohydrolase: ham1.
ADP-ribose => D-Ribose 5-phosphate. ADP-ribose + H2O <=> AMP + D-Ribose 5-phosphate (R01054, EC 3.6.1.13, 3.6.1.-). Catalysed by ADP-ribose diphosphatase: Nmlp_1433, Nmlp_2401.
alpha-D-Ribose 1-phosphate <=> D-Ribose 5-phosphate (R01057, EC 5.4.2.2, 5.4.2.7). Catalysed by phosphomannomutase / phosphoglucomutase: pmm1 (Nmlp_3281); phosphopentomutase: pmm3 (Nmlp_2846).
XTP => Xanthosine 5'-phosphate. XTP + H2O <=> Xanthosine 5'-phosphate + Diphosphate (R02720, EC 3.6.1.66). Catalysed by XTP/dITP diphosphohydrolase: ham1.
dIDP <=> dITP. ATP + dIDP <=> ADP + dITP (R03530, EC 2.7.4.6). Catalysed by nucleoside-diphosphate kinase: ndk.
dITP => 2'-Deoxyinosine 5'-phosphate. dITP + H2O <=> 2'-Deoxyinosine 5'-phosphate + Diphosphate (R03531, EC 3.6.1.66). Catalysed by XTP/dITP diphosphohydrolase: ham1.
3'-AMP => Adenosine. 3'-AMP + H2O <=> Adenosine + Orthophosphate (R01562, EC 3.1.3.6). Catalysed by 5'/3'-nucleotidase: surE.
Guanosine 3'-phosphate => Guanosine. Guanosine 3'-phosphate + H2O <=> Guanosine + Orthophosphate (R02148, EC 3.1.3.6). Catalysed by 5'/3'-nucleotidase: surE.
Adenylyl sulfate => P1,P4-Bis(5'-adenosyl)tetraphosphate. Adenylyl sulfate + ATP <=> Sulfate + P1,P4-Bis(5'-adenosyl)tetraphosphate (R01618, EC 2.7.7.53). Catalysed by ATP adenylyltransferase: hit1.

This pathway is Purine metabolism - Natronomonas moolapensis.
KEGG pathway nmo00230
Class: Metabolism > Nucleotide metabolism

## Modules complete in this genome
De novo purine biosynthesis, PRPP + glutamine => IMP (M00048)
Adenine ribonucleotide biosynthesis, IMP => ADP,ATP (M00049)
PRPP biosynthesis, ribose-5P => PRPP (M00005)
